One subsystem of EMBL GEMs Demequina aurantiaca NBRC 106265, a genome-scale metabolic model of Demequina aurantiaca NBRC 106265: 3 reactions and 2 genes.
The model file names no subsystems; reactions are grouped by the subsystem or pathway that their identifiers have in BiGG, VMH, KEGG or MetaCyc, so a group may be only a fragment of its pathway.

reaction | equation | compartment | EC | gene rule | PMID
Ribitol transport in via proton symporter | H+ [extracellular space] + Ribitol [extracellular space] -> H+ [cytosol] + Ribitol [cytosol] | several | - | - | -
Ribitol dehydrogenase | NAD+ + Ribitol <-> H+ + NADH + D-Ribulose | cytosol | 1.1.1.56 | WP_061964232.1 | -
RBK Dr | ATP + D-Ribulose -> ADP + H+ + D-Ribulose 5-phosphate | cytosol | 2.7.1.16, 2.7.1.47 | WP_061963720.1 | -

Genes: WP_061963720.1, WP_061964232.1

Subsystem: Pentose and glucuronate interconversions